Organism: Brassica oleracea
Source: PlantRegMap (part 2 of 11)

Genes with the motif in their promoter, continued:
LOC106317694, LOC106319390, LOC106317026, LOC106333432, LOC106310385, LOC106294717, LOC106299113, LOC106344968, LOC106323644, LOC106331225, LOC106299011, LOC106331242, LOC106321283, LOC106298391, LOC106299059, LOC106342172, LOC106293445, LOC106314262, LOC106338479, LOC106323461, LOC106327739, LOC106344575, LOC106335600, LOC106315835, LOC106327557,
LOC106326125, LOC106312184, LOC106319062, LOC106305729, LOC106317035, LOC106307537, LOC106317828, LOC106341667, LOC106335197, LOC106341855, LOC106307007, LOC106313980, LOC106344759, LOC106318686, LOC106328929, LOC106302070, LOC106327182, LOC106300639, LOC106340409, LOC106296233, TRNAM-CAU, LOC106300329, LOC106318522, LOC106310371, LOC106299858,
LOC106300647, LOC106304226, LOC106320203, LOC106294423, LOC106295989, LOC106317307, nad4, TRNAC-GCA, LOC106299386, LOC106303918, LOC106322027, LOC106316736, LOC106303404, LOC106343438, LOC106322607, LOC106303882, LOC106317394, LOC106335794, LOC106299125, LOC106298285, LOC106319684, LOC106336490, LOC106343075, LOC106327412, LOC106310667,
LOC106309507, LOC106310420, LOC106318377, LOC106341727, LOC106337470, LOC106313845, LOC106334066, LOC106293325, LOC106340275, LOC106296602, LOC106299407, LOC106292168, LOC106302886, LOC106340351, LOC106328623, LOC106323134, LOC106337078, LOC106304488, LOC106335304, LOC106327250, LOC106312928, LOC106323726, LOC106309217, LOC106296239, LOC106334035,
LOC106300891, LOC106325736, LOC106303604, LOC106311541, LOC106299751, LOC106309440, LOC106324688, LOC106302153, LOC106297004, LOC106341439, LOC106305877, LOC106344857, LOC106299516, LOC106300699, LOC106312918, LOC106328070, LOC106307231, LOC106335041, LOC106341866, LOC106342100, LOC106295773, LOC106334322, LOC106333954, LOC106317467, LOC106314766,
LOC106316557, LOC106301319, LOC106293060, LOC106319203, LOC106318729, LOC106305529, LOC106308328, LOC106319666, LOC106297353, LOC106333956, LOC106327894, LOC106338905, LOC106342815, LOC106298999, LOC106303670, LOC106303605, LOC106320636, LOC106323827, LOC106318878, LOC106299477, LOC106339674, LOC106327168, LOC106303529, LOC106323045, LOC106312115,
LOC106329032, LOC106295019, LOC106301419, LOC106292278, LOC106325681, LOC106343622, LOC106332818, LOC106335166, LOC106292812, LOC106300247, LOC106338309, LOC106324179, LOC106339980, LOC106333460, LOC106344435, LOC106323858, LOC106319506, LOC106324717, LOC106314284, LOC106298479, LOC106332816, LOC106309924, LOC106335950, LOC106299645, LOC106306936,
LOC106298784, LOC106292866, LOC106302837, LOC106322903, LOC106300335, LOC106307431, LOC106299546, LOC106338996, LOC106313093, LOC106317916, LOC106341419, LOC106312973, LOC106303272, LOC106320547, LOC106313635, LOC106316330, LOC106303873, LOC106301705, LOC106294840, LOC106321458, LOC106308369, LOC106344556, LOC106297766, LOC106336078, LOC106344119,
LOC106295962, LOC106312260, LOC106329297, LOC106303033, LOC106316098, LOC106340415, LOC106318326, LOC106316457, LOC106292740, LOC106295523, LOC106342857, LOC106297756, LOC106334786, LOC106310326, LOC106343154, LOC106303722, LOC106307914, LOC106335271, LOC106324770, LOC106323681, LOC106341042, LOC106300308, LOC106322680, LOC106329006, LOC106299496,
LOC106320677, LOC106295740, LOC106323923, LOC106332740, LOC106293673, LOC106301737, LOC106313001, LOC106317800, LOC106304268, LOC106338270, LOC106319103, LOC106334741, LOC106336918, LOC106343399, LOC106298779, LOC106318846, LOC106324754, LOC106305630, LOC106318214, LOC106340498, LOC106333202, LOC106335806, LOC106305651, LOC106298889, LOC106303720,
LOC106320084, LOC106342652, LOC106294503, LOC106344475, LOC106293393, LOC106293260, LOC106336896, LOC106317855, LOC106332446, LOC106315857, LOC106312375, LOC106327115, LOC106298704, LOC106301039, LOC106293706, LOC106310654, LOC106314204, LOC106309606, LOC106310313, LOC106324974, LOC106315481, LOC106323341, LOC106327728, LOC106320256, LOC106333378,
LOC106322617, LOC106324407, LOC106319212, LOC106312709, LOC106301877, LOC106339329, LOC106320574, LOC106318613, LOC106308870, LOC106316477, LOC106298199, LOC106318973, LOC106327628, LOC106309517, LOC106306788, LOC106308653, LOC106334687, LOC106301062, LOC106331261, LOC106299099, LOC106313137, LOC106301351, LOC106296141, LOC106342470, LOC106343169,
LOC106294151, LOC106329754, LOC106303970, LOC106307022, LOC106313844, LOC106344323, LOC106319500, LOC106310051, LOC106303010, LOC106343466, LOC106303108, LOC106333434, LOC106326921, LOC106321739, LOC106343413, LOC106325833, LOC106334745, LOC106331932, LOC106332650, LOC106331484, LOC106333831, LOC106303542, LOC106337108, LOC106312025, LOC106311318,
LOC106315660, LOC106299958, LOC106294889, LOC106328838, LOC106320457, LOC106318653, LOC106335659, LOC106304403, LOC106322456, LOC106299304, LOC106308280, LOC106307315, LOC106310813, LOC106298388, LOC106312621, LOC106333716, LOC106331697, LOC106322709, LOC106327107, LOC106308519, LOC106302164, LOC106339470, LOC106297531, LOC106306069, LOC106343795,
LOC106298757, LOC106309889, LOC106310731, LOC106292236, LOC106309578, LOC106328432, LOC106308190, LOC106293263, LOC106335660, LOC106303771, LOC106313924, LOC106322652, LOC106343533, LOC106332471, LOC106294466, LOC106333243, LOC106336930, LOC106301576, LOC106333585, LOC106318151, LOC106332386, LOC106339227, LOC106297447, LOC106298579, LOC106328283,
LOC106324776, LOC106292551, LOC106331918, LOC106296260, LOC106340044, LOC106324348, LOC106301706, LOC106292614, LOC106314371, LOC106299878, LOC106316136, LOC106325151, LOC106310439, LOC106335190, LOC106339105, LOC106310524, LOC106323099, LOC106306816, LOC106332484, LOC106342043, LOC106336014, LOC106336915, LOC106297168, LOC106311110, LOC106332846,
LOC106344801, LOC106333875, LOC106321237, LOC106323377, LOC106311829, LOC106303521, LOC106307094, LOC106339380, LOC106337372, LOC106328263, LOC106317270, LOC106343205, LOC106323251, LOC106312836, LOC106300309, LOC106326832, LOC106328217, LOC106331105, LOC106332096, LOC106305668, LOC106342850, LOC106319432, LOC106295614, LOC106318997, LOC106344907,
LOC106311639, LOC106323868, TRNAI-UAU, LOC106312271, LOC106315341, LOC106341023, LOC106299493, LOC106311889, LOC106327581, LOC106334639, LOC106326393, LOC106307064, LOC106336299, LOC106303456, LOC106345112, LOC106310484, LOC106343151, LOC106315301, LOC106317872, LOC106298741, LOC106341744, LOC106330699, LOC106334084, LOC106315175, LOC106294013,
LOC106339589, LOC106295091, LOC106307309, LOC106323521, LOC106310345, LOC106318009, LOC106315435, LOC106297995, LOC106320602, LOC106332654, LOC106292447, LOC106318363, LOC106318211, LOC106320410, LOC106316248, LOC106334852, LOC106300799, LOC106296421, LOC106343402, LOC106332774, LOC106300005, LOC106307988, LOC106306268, LOC106329270, LOC106323621,
LOC106340150, LOC106306933, LOC106305637, LOC106318164, cox3, LOC106336880, LOC106314938, LOC106322923, LOC106295675, LOC106296238, LOC106298213, LOC106332079, LOC106322692, LOC106327963, LOC106332918, LOC106313266, LOC106298740, LOC106306510, LOC106322860, LOC106305213, LOC106342924, LOC106318268, LOC106292255, LOC106336997, LOC106310577,
LOC106299764, LOC106309119, LOC106295563, LOC106319995, LOC106295765, LOC106341187, LOC106303147, LOC106334624, LOC106315931, LOC106344064, LOC106312843, LOC106313707, LOC106296435, LOC106318669, LOC106294361, LOC106343834, LOC106295183, LOC106294808, LOC106338964, LOC106322052, LOC106297456, LOC106331425, LOC106335143, LOC106311456, LOC106335962,
LOC106321106, LOC106333216, LOC106311762, LOC106335708, LOC106319171, LOC106297790, LOC106341009, LOC106336744, LOC106293030, LOC106342250, LOC106334889, LOC106307675, LOC106304979, LOC106294376, LOC106324812, LOC106307417, LOC106328462, LOC106300646, LOC106300122, LOC106307401, LOC106301714, LOC106336121, LOC106335963, LOC106325637, LOC106322616,
LOC106294366, LOC106318854, LOC106314336, LOC106337316, LOC106338804, LOC106321382, LOC106312323, LOC106297499, LOC106293594, LOC106334493, LOC106319466, LOC106342538, LOC106319479, LOC106300059, LOC106320492, LOC106325850, LOC106292829, LOC106293333, LOC106343657, LOC106295926, LOC106319776, LOC106342349, LOC106329298, LOC106337023, LOC106304738,
LOC106298370, LOC106312276, LOC106322686, LOC106328571, LOC106316026, LOC106342199, LOC106294047, LOC106311369, LOC106322764, LOC106325782, LOC106295702, LOC106319116, LOC106298850, LOC106320849, LOC106296765, LOC106335568, LOC106318815, LOC106334403, LOC106296529, LOC106328865, LOC106338842, LOC106331360, LOC106296970, LOC106293900, LOC106337403,
LOC106318909, LOC106332286, LOC106338518, LOC106327148, LOC106294646, LOC106330965, LOC106294660, LOC106294736, LOC106338500, LOC106307053, LOC106298326, LOC106342662, LOC106294557, LOC106328042, LOC106313256, LOC106294897, LOC106320706, LOC106319261, LOC106315760, LOC106326192, LOC106318923, LOC106325599, LOC106325405, LOC106330246, LOC106318456,
LOC106300993, LOC106310105, LOC106319515, LOC106332011, LOC106340600, LOC106304850, LOC106316737, LOC106341004, LOC106303099, LOC106305902, LOC106299568, LOC106343562, LOC106326095, LOC106325188, LOC106306051, LOC106340355, LOC106298286, LOC106337801, LOC106310558, LOC106315231, LOC106312397, LOC106340994, LOC106341563, TRNAP-CGG, LOC106304978,
LOC106305881, LOC106311342, LOC106302292, LOC106292863, LOC106332814, LOC106336037, LOC106335943, LOC106319777, LOC106315652, LOC106297265, LOC106300635, LOC106311811, LOC106306407, LOC106295721, LOC106303593, LOC106327554, LOC106344864, LOC106341661, LOC106316003, LOC106339683, LOC106301463, LOC106316608, LOC106323978, LOC106324849, LOC106295249,
LOC106313649, LOC106315490, LOC106293875, LOC106317435, LOC106321354, LOC106295374, LOC106328286, LOC106299266, LOC106318657, LOC106337775, LOC106325189, LOC106296121, LOC106324320, LOC106341749, LOC106292356, LOC106304360, LOC106318814, LOC106323227, LOC106338978, LOC106315841, LOC106326730, LOC106293243, LOC106303984, LOC106295605, LOC106341072,
LOC106292381, LOC106316814, LOC106307032, LOC106342848, LOC106329459, LOC106341089, LOC106335896, LOC106303377, LOC106340845, LOC106316777, LOC106294559, LOC106325699, LOC106335117, LOC106303516, LOC106343822, LOC106306904, LOC106331579, LOC106322548, LOC106316101, LOC106304585, LOC106302920, LOC106294731, LOC106325424, LOC106310987, LOC106338806,
LOC106307001, LOC106296665, LOC106332599, LOC106335115, LOC106313538, LOC106313240, LOC106325065, LOC106336696, LOC106318170, LOC106310119, LOC106301791, LOC106313650, LOC106305697, LOC106328309, LOC106293086, LOC106319687, LOC106342364, LOC106342755, LOC106295056, LOC106327867, LOC106325596, LOC106308622, LOC106334303, LOC106342469, LOC106340198,
LOC106339635, LOC106297765, LOC106333086, LOC106336316, LOC106341829, LOC106300007, LOC106332574, LOC106342481, LOC106318474, LOC106334855, LOC106322761, LOC106307191, LOC106297263, LOC106308540, TRNAG-UCC, LOC106324832, LOC106306397, LOC106300958, LOC106304903, LOC106295367, LOC106335918, LOC106344277, LOC106334832, LOC106334166, LOC106312822,
LOC106322434, LOC106300024, LOC106320080, LOC106316407, LOC106312624, LOC106335137, LOC106336605, LOC106334184, LOC106308048, LOC106323746, LOC106292342, LOC106309503, LOC106328572, LOC106306281, LOC106342327, LOC106325789, LOC106339563, LOC106309371, LOC106295922, LOC106317989, LOC106301249, LOC106295661, LOC106326769, LOC106309754, LOC106334716,
LOC106330960, LOC106314216, LOC106296201, LOC106326088, LOC106328429, LOC106344762, LOC106332023, LOC106299280, LOC106327831, LOC106307656, LOC106337022, LOC106313372, LOC106342533, LOC106296629, LOC106328690, LOC106341821, LOC106326340, LOC106343496, LOC106299144, LOC106298674, LOC106336178, LOC106318559, LOC106315856, LOC106334307, LOC106293937,
LOC106308832, LOC106294395, LOC106318302, LOC106314406, LOC106330827, LOC106330945, LOC106307667, LOC106333145, LOC106307708, LOC106294081, LOC106299796, LOC106320415, LOC106293294, LOC106305083, LOC106337219, LOC106335377, LOC106295899, LOC106340489, LOC106336205, LOC106338180, LOC106314331, LOC106311081, LOC106344570, LOC106299488, LOC106341086,
LOC106309807, LOC106342301, LOC106307075, LOC106298541, LOC106292726, LOC106293568, LOC106300829, LOC106319235, LOC106311254, LOC106332841, LOC106296026, LOC106330294, LOC106329388, LOC106319063, LOC106336040, LOC106337399, LOC106328799, LOC106323525, LOC106331535, LOC106317789, LOC106296306, LOC106343747, LOC106333658, LOC106339770, LOC106303485,
LOC106296023, LOC106308677, LOC106310100, LOC106295607, LOC106321869, LOC106324053, LOC106329161, LOC106342286, LOC106323035, LOC106319319, LOC106310778, LOC106342335, LOC106318908, LOC106331284, LOC106307499, LOC106330051, LOC106306693, LOC106309678, LOC106293147, LOC106314531, LOC106344767, LOC106340663, LOC106304888, LOC106312262, LOC106295570,
LOC106343961, LOC106308275, LOC106342147, LOC106326681, LOC106338572, LOC106336365, LOC106327975, LOC106301571, LOC106305101, LOC106304548, LOC106305451, LOC106314431, LOC106327083, LOC106329589, LOC106295311, LOC106335656, LOC106327176, LOC106326441, LOC106313212, LOC106328593, LOC106339532, LOC106299092, LOC106344774, LOC106321768, LOC106319014,
LOC106313419, LOC106341029, LOC106294077, LOC106325790, TRNAR-ACG, LOC106319276, LOC106310601, LOC106342582, LOC106313265, LOC106330987, LOC106342423, LOC106309458, LOC106337060, LOC106313245, LOC106342606, LOC106311989, LOC106344402, LOC106332868, LOC106336665, LOC106320690, LOC106300014, LOC106306880, LOC106334598, LOC106340035, LOC106333167,
LOC106313317, LOC106315235, LOC106317171, LOC106306524, LOC106317925, LOC106316989, LOC106315731, LOC106316956, LOC106300357, LOC106320205, LOC106318568, LOC106335976, LOC106341332, LOC106293163, LOC106311858, LOC106309341, LOC106319453, LOC106332611, LOC106298860, LOC106335919, LOC106298204, LOC106337111, LOC106312472, LOC106301050, LOC106306298,
LOC106303823, LOC106317449, LOC106328753, LOC106323636, LOC106315804, LOC106321890, LOC106317760, LOC106316869, LOC106298395, LOC106323083, LOC106308591, LOC106344042, LOC106309257, LOC106330370, LOC106303118, LOC106318201, TRNAI-AAU, LOC106307073, LOC106308423, LOC106316629, LOC106326972, LOC106332209, LOC106333479, LOC106311183, LOC106329015,
LOC106319502, LOC106335569, LOC106336583, LOC106335560, LOC106335998, LOC106339322, LOC106312896, LOC106340773, LOC106316547, LOC106292341, LOC106318115, LOC106340468, LOC106297538, LOC106335273, LOC106319985, LOC106314012, LOC106325497, LOC106332861, LOC106328334, LOC106336051, LOC106308207, LOC106335418, LOC106326735, LOC106342125, LOC106299997,
LOC106319077, LOC106319731, LOC106328981, LOC106315198, LOC106336094, LOC106302393, LOC106327751, LOC106325122, LOC106332282, LOC106336905, LOC106296029, LOC106339534, LOC106313680, LOC106296556, LOC106320182, LOC106318439, LOC106335996, LOC106344036, LOC106340843, LOC106311391, LOC106310064, LOC106297854, LOC106295717, LOC106307418, LOC106306607,
LOC106300128, LOC106333024, LOC106341294, LOC106329093, LOC106310266, LOC106303830, LOC106328717, LOC106320460, LOC106342698, LOC106317783, LOC106305579, LOC106333881, LOC106327868, LOC106314561, LOC106297114, LOC106333190, LOC106342745, LOC106294740, LOC106301777, LOC106326463, LOC106340708, LOC106307603, LOC106303866, LOC106311244, LOC106307530,
LOC106316225, LOC106336029, LOC106322892, LOC106333506, LOC106331503, LOC106295950, LOC106306743, LOC106333677, LOC106307974, LOC106329484, LOC106320744, LOC106337185, LOC106318073, LOC106315089, LOC106302130, LOC106336984, LOC106327438, LOC106300878, LOC106344543, LOC106316135, LOC106330248, LOC106331615, LOC106327155, LOC106313216, LOC106337798,
LOC106340477, LOC106343038, LOC106303708, LOC106340571, LOC106333780, LOC106339196, LOC106294304, LOC106304934, LOC106311500, LOC106333497, LOC106294544, LOC106332283, LOC106316106, LOC106321487, LOC106335085, LOC106329369, LOC106327055, LOC106314141, LOC106293622, LOC106305200, LOC106319355, LOC106336749, LOC106296168, LOC106303729, LOC106323787,
LOC106301864, LOC106318165, LOC106327245, LOC106327353, LOC106292683, LOC106296398, LOC106315403, LOC106338775, LOC106328518, LOC106305371, LOC106294654, LOC106317953, LOC106304025, LOC106341625, LOC106344049, LOC106293426, LOC106325365, LOC106303318, LOC106336742, LOC106324617, LOC106324312, LOC106338575, LOC106341526, LOC106325041, LOC106294348,
LOC106342270, LOC106336569, LOC106340391, LOC106339929, LOC106325911, LOC106309672, LOC106339414, LOC106340681, LOC106311347, LOC106300424, LOC106343263, LOC106307547, LOC106343832, LOC106302272, LOC106320898, LOC106302988, LOC106294131, LOC106332021, LOC106293370, LOC106300009, LOC106341931, LOC106324318, LOC106300384, LOC106312827, LOC106334671,
LOC106308040, LOC106308260, LOC106304766, LOC106336812, LOC106311867, LOC106299782, LOC106310942, LOC106343265, LOC106341636, orf147, LOC106341694, LOC106309621, LOC106318408, LOC106335677, LOC106301375, LOC106317625, LOC106335416, LOC106309650, LOC106294052, LOC106295728, LOC106302082, LOC106334210, LOC106325701, LOC106305172, LOC106325459,
LOC106338009, LOC106335910, LOC106342077, LOC106302033, LOC106322836, LOC106312138, LOC106299214, LOC106336765, LOC106315759, LOC106316748, LOC106319577, LOC106341982, LOC106292434, LOC106312129, LOC106302799, LOC106339374, LOC106305638, LOC106300745, LOC106318589, LOC106300074, LOC106292331, LOC106306916, LOC106296247, LOC106306960, LOC106295870,
LOC106312599, LOC106300414, LOC106333500, LOC106329462, LOC106335455, LOC106324696, LOC106344718, LOC106326549, LOC106326523, LOC106299850, LOC106336422, LOC106331314, LOC106298618, LOC106292527, LOC106304006, LOC106313237, LOC106329425, LOC106309984, LOC106292457, LOC106301418, LOC106336543, LOC106328452, LOC106327243, LOC106313492, LOC106312610,
LOC106312451, LOC106325066, LOC106309906, LOC106326169, LOC106324672, LOC106318552, LOC106302545, LOC106295624, LOC106333628, LOC106326789, LOC106342748, LOC106299389, LOC106293546, LOC106340690, LOC106293635, LOC106326131, LOC106332524, LOC106301866, LOC106304009, LOC106328718, LOC106295690, LOC106335494, LOC106318644, LOC106309390, LOC106294216,
LOC106299008, LOC106295830, LOC106325269, LOC106323400, LOC106310293, LOC106295847, LOC106298558, LOC106296285, LOC106310132, LOC106339412, LOC106296453, LOC106293320, LOC106342238, LOC106341868, LOC106342785, LOC106322971, LOC106336606, LOC106325355, LOC106331004, LOC106342587, LOC106317861, LOC106310158, LOC106344126, LOC106315357, LOC106332064,
LOC106331499, LOC106317381, LOC106330533, LOC106295032, LOC106336956, LOC106300717, LOC106302627, LOC106336201, LOC106330438, LOC106324650, LOC106334485, LOC106316015, LOC106341838, LOC106294078, LOC106315767, LOC106315499, LOC106343249, LOC106329347, LOC106300546, LOC106295152, LOC106341257, LOC106306979, LOC106301806, LOC106312948, LOC106303759,
LOC106303937, LOC106328762, LOC106320557, LOC106296162, LOC106310715, LOC106298325, LOC106333589, LOC106293072, LOC106299368, LOC106342251, LOC106332520, LOC106344590, LOC106301962, LOC106300724, LOC106342600, LOC106298259, LOC106322441, LOC106296400, LOC106321531, LOC106292839, LOC106294479, LOC106317607, LOC106323658, LOC106311782, LOC106331340,
LOC106305628, LOC106306632, LOC106328867, LOC106332380, LOC106344796, LOC106296587, LOC106301837, LOC106327300, LOC106292801, LOC106335153, LOC106320589, LOC106344292, LOC106332161, LOC106317773, LOC106309100, LOC106305584, LOC106303504, LOC106322757, LOC106333611, LOC106329007, LOC106299976, LOC106319150, LOC106305376, LOC106334477, LOC106342512,
LOC106314562, LOC106302450, LOC106326299, LOC106335831, LOC106307892, LOC106300069, LOC106293901, LOC106315946, LOC106293718, LOC106325052, LOC106323634, LOC106324697, LOC106340639, LOC106311943, LOC106341508, LOC106327178, LOC106310000, LOC106336202, LOC106304384, LOC106322644, LOC106310730, LOC106307544, LOC106300746, LOC106293476, LOC106303590,
LOC106305464, LOC106336736, LOC106297094, LOC106311986, LOC106306144, LOC106322532, LOC106295544, LOC106294500, LOC106307527, LOC106296152, LOC106294894, LOC106293556, LOC106311410, LOC106313945, LOC106340612, LOC106342208, LOC106323112, LOC106334861, LOC106313607, LOC106295120, LOC106334098, LOC106309952, LOC106295542, LOC106343701, LOC106306071,
LOC106305386, LOC106336877, LOC106332666, LOC106311887, LOC106336730, LOC106303334, LOC106324952, LOC106307432, LOC106324159, LOC106297298, LOC106302349, LOC106326898, LOC106299384, LOC106315384, LOC106293715, LOC106310496, LOC106326906, LOC106324881, LOC106315742, LOC106292766, LOC106316963, LOC106313569, LOC106298823, LOC106321298, LOC106326738,
LOC106302134, LOC106308074, LOC106318198, LOC106297015, LOC106308541, LOC106306142, LOC106323011, LOC106343287, LOC106295974, LOC106300465, LOC106311100, LOC106343884, LOC106343991, LOC106306630, LOC106340117, LOC106315068, LOC106307409, LOC106303614, LOC106310783, TRNAS-UGA, LOC106295725, LOC106304777, LOC106331600, LOC106326160, LOC106301696,
LOC106315365, TRNAK-CUU, LOC106326714, LOC106309529, LOC106335835, LOC106307703, LOC106327430, LOC106338809, LOC106333208, LOC106321055, LOC106344855, LOC106328858, LOC106337541, LOC106304490, LOC106342465, LOC106320437, LOC106327023, LOC106341753, LOC106303488, LOC106331879, LOC106304838, LOC106322941, LOC106296287, LOC106301236, LOC106296378,
LOC106295402, LOC106334733, LOC106342923, LOC106301514, LOC106299425, LOC106337139, LOC106303441, LOC106300093, LOC106331488, LOC106338645, LOC106317002, LOC106317123, LOC106296958, LOC106296521, LOC106305144, LOC106327311, LOC106334228, LOC106309626, LOC106299286, LOC106304985, LOC106295891, LOC106336206, LOC106296194, LOC106296663, LOC106329380,
LOC106344066, LOC106309682, LOC106335456, LOC106304734, LOC106294577, LOC106325613, LOC106308670, LOC106334958, LOC106303036, LOC106296467, LOC106309913, LOC106294937, LOC106344218, LOC106324679, LOC106344288, LOC106303597, LOC106336281, LOC106306821, LOC106328942, LOC106305229, LOC106337116, LOC106328450, LOC106306853, LOC106297884, LOC106313564,
LOC106341929, LOC106320899, LOC106318944, LOC106319268, LOC106292520, LOC106317798, LOC106294898, LOC106342264, LOC106335478, LOC106333581, LOC106298313, LOC106332013, LOC106328082, LOC106298398, LOC106321633, LOC106336443, LOC106325520, LOC106305389, LOC106296160, LOC106317999, LOC106335863, LOC106332851, LOC106294716, LOC106333025, LOC106300098,
LOC106336361, LOC106316460, LOC106331900, LOC106296122, LOC106339455, LOC106318533, LOC106295652, LOC106308150, LOC106326212, LOC106341512, LOC106321742, LOC106305003, LOC106319166, LOC106307276, LOC106329334, LOC106303881, LOC106339893, LOC106294990, LOC106307678, LOC106304970, LOC106327020, LOC106315779, LOC106311092, LOC106338898, LOC106315094,
LOC106343761, LOC106320971, LOC106311601, LOC106301658, LOC106343519, LOC106312470, LOC106320754, LOC106304454, LOC106329917, LOC106337766, LOC106329734, LOC106304233, LOC106312391, LOC106343416, LOC106339448, LOC106339641, LOC106295277, LOC106315778, LOC106308004, LOC106313608, LOC106293972, LOC106296904, LOC106301301, LOC106294976, LOC106305901,
LOC106299907, LOC106341391, LOC106319615, LOC106336830, LOC106333701, LOC106300317, LOC106326842, LOC106299282, LOC106292215, LOC106318821, LOC106309519, LOC106336167, LOC106322722, LOC106336611, LOC106307429, LOC106329901, LOC106339874, LOC106294120, LOC106324081, LOC106315615, LOC106298245, LOC106298713, LOC106328882, LOC106304717, LOC106334883,
LOC106331729, LOC106292396, LOC106337559, LOC106315935, LOC106331344, LOC106318327, LOC106308407, LOC106342950, LOC106302634, LOC106319102, LOC106299461, LOC106328974, LOC106311229, LOC106331453, LOC106322789, LOC106303751, LOC106330540, LOC106317616, LOC106309274, LOC106339566, LOC106314419, LOC106316644, LOC106299312, LOC106301665, LOC106332361,
LOC106305111, LOC106328899, LOC106297356, LOC106293048, LOC106316692, LOC106342338, LOC106299512, LOC106297087, LOC106299952, LOC106321464, LOC106337758, LOC106298572, LOC106335861, LOC106298703, LOC106326913, LOC106313604, LOC106332217, LOC106310443, LOC106326385, LOC106293321, LOC106298288, LOC106315281, LOC106340084, LOC106321126, LOC106304677,
LOC106340490, LOC106316146, LOC106338204, LOC106311574, LOC106311235, LOC106296688, LOC106307802, LOC106313537, LOC106316665, LOC106340607, LOC106319245, LOC106339930, LOC106300295, LOC106304652, LOC106343677, LOC106301033, LOC106328376, LOC106308174, LOC106343541, LOC106326805, LOC106294669, LOC106344117, LOC106332418, LOC106323199, LOC106343098,
LOC106295598, LOC106295579, LOC106316541, LOC106343157, LOC106339357, LOC106303341, LOC106294927, LOC106313255, LOC106331628, LOC106298163, LOC106325860, LOC106340968, LOC106328021, LOC106306433, LOC106343744, LOC106325964, LOC106333704, LOC106323856, LOC106334483, LOC106321343, LOC106295275, LOC106318763, LOC106343978, LOC106341900, LOC106301314,
LOC106324329, LOC106296709, LOC106336629, LOC106317280, LOC106319195, LOC106316369, LOC106329518, LOC106328457, LOC106312231, LOC106329412, LOC106313439, LOC106342730, LOC106324662, LOC106317553, LOC106299890, LOC106312917, LOC106307831, orf101b, LOC106295888, LOC106328374, LOC106321335, LOC106331742, LOC106310050, LOC106325489, LOC106323226,
LOC106313745, LOC106335791, LOC106307171, LOC106344903, LOC106306579, LOC106315380, LOC106306254, LOC106304328, LOC106304489, LOC106343791, LOC106322792, LOC106325207, LOC106302741, LOC106302812, LOC106329486, LOC106327542, LOC106317811, LOC106336965, LOC106320728, LOC106330151, LOC106324194, LOC106317202, LOC106343641, LOC106344820, LOC106310916,
LOC106323001, LOC106324390, LOC106329234, LOC106316765, LOC106320255, LOC106305142, LOC106296492, LOC106301331, LOC106309581, LOC106319142, LOC106293423, LOC106298412, LOC106294678, LOC106311437, LOC106317568, LOC106306145, LOC106309897, LOC106324242, LOC106326467, LOC106306856, LOC106306283, LOC106296631, LOC106310668, LOC106327170, LOC106322085

Regulon: LOC106336934 targets
